# Toluene degradation - Brenneria nigrifluens
KEGG pathway bng00623
Organism: Brenneria nigrifluens (Prokaryotes > Bacteria > Enterobacteria > Brenneria)
Projected from a reference pathway through KEGG orthologs, so not all of it need apply to this organism.
Class: Metabolism > Xenobiotics biodegradation and metabolism

[Reactions]
- 3-Chloro-2-methyldienelactone => 3-Chloro-2-methylmaleylacetate. 3-Chloro-2-methyldienelactone + H2O <=> 3-Chloro-2-methylmaleylacetate (R09220, EC 3.1.1.45). Catalysed by carboxymethylenebutenolidase: EH206_07990.
- 2-Chloro-5-methyl-cis-dienelactone => 2-Chloro-5-methylmaleylacetate. 2-Chloro-5-methyl-cis-dienelactone + H2O <=> 2-Chloro-5-methylmaleylacetate (R09222, EC 3.1.1.45). Catalysed by carboxymethylenebutenolidase: EH206_07990.
